Entner-Doudoroff pathway in Ilyobacter polytropus DSM 2926

Genome GCF_000165505.1 (Fusobacteriota); 1 of 1 orthologous groups present.

- Eda, 2-keto-3-deoxy-6-phosphogluconate aldolase (COG0800; EC 4.1.2.14): ILYOP_RS11005 (WP_013388587.1, 213 aa)
  2-dehydro-3-deoxy-6-phospho-D-gluconate = D-glyceraldehyde 3-phosphate + pyruvate
